Proteasomal Pup-dependent pathway in Amycolatopsis camponoti

Class: Protein degradation. Proteins placed by automatic annotation (unreviewed entries).

Other members. Genes: prcA (AA23TX_04232, A0A6I8LQ43), prcB (AA23TX_04233, A0A6I8LQ97), pup (AA23TX_04234, A0A6I8LQT6), pafA (AA23TX_04228, A0A6I8LTK0)
